# Vesicle trafficking > post-Golgi trafficking > target membrane fusion > regulation > regulatory protein (VPS45)

Organism: Micromonas commoda
Source: MapMan bin assignment (PLAZA 5.0)

Genes assigned to this bin (1):
- MCO01G317

Identifier: 22.3.5.2.1
Parent bin: Vesicle trafficking > post-Golgi trafficking > target membrane fusion > regulation
